A KEGG organism pathway
Organism: Aggregatimonas sangjinii (Prokaryotes > Bacteria > Bacteroidota > Aggregatimonas)
Derived from the reference map by orthology, which does not show that the pathway is active here.

## Reaction sequence 1
1) beta-D-Glucose 6-phosphate => D-Glucono-1,5-lactone 6-phosphate. beta-D-Glucose 6-phosphate + NADP+ <=> D-Glucono-1,5-lactone 6-phosphate + NADPH + H+ (R02736, EC 1.1.1.363, 1.1.1.49). Catalysed by glucose-6-phosphate 1-dehydrogenase: zwf (FGM00_09575). Alternatively: beta-D-Glucose 6-phosphate + NAD+ <=> D-Glucono-1,5-lactone 6-phosphate + NADH + H+ (R10907, EC 1.1.1.363). Catalysed by glucose-6-phosphate 1-dehydrogenase: zwf.
2) D-Glucono-1,5-lactone 6-phosphate => 6-Phospho-D-gluconate. D-Glucono-1,5-lactone 6-phosphate + H2O <=> 6-Phospho-D-gluconate (R02035, EC 3.1.1.31). Catalysed by 6-phosphogluconolactonase: pgl (FGM00_09570); 6-phosphogluconolactonase: FGM00_16025.
3) 6-Phospho-D-gluconate => D-Ribulose 5-phosphate. 6-Phospho-D-gluconate + NADP+ <=> D-Ribulose 5-phosphate + CO2 + NADPH + H+ (R01528, EC 1.1.1.44). Catalysed by 6-phosphogluconate dehydrogenase: gndA (FGM00_09580). Alternatively: 6-Phospho-D-gluconate + NAD+ <=> D-Ribulose 5-phosphate + CO2 + NADH + H+ (R10221, EC 1.1.1.343). Catalysed by 6-phosphogluconate dehydrogenase: gndA.
4) D-Ribulose 5-phosphate <=> D-Xylulose 5-phosphate (R01529, EC 5.1.3.1). Catalysed by ribulose-phosphate 3-epimerase: FGM00_02685.
5) From the product of step 3: D-Ribulose 5-phosphate <=> D-Ribose 5-phosphate. D-Ribose 5-phosphate <=> D-Ribulose 5-phosphate (R01056, EC 5.3.1.6). Catalysed by ribose 5-phosphate isomerase B: FGM00_17915.
6) D-Ribose 5-phosphate + D-Xylulose 5-phosphate <=> Sedoheptulose 7-phosphate + D-Glyceraldehyde 3-phosphate. Sedoheptulose 7-phosphate + D-Glyceraldehyde 3-phosphate <=> D-Ribose 5-phosphate + D-Xylulose 5-phosphate (R01641, EC 2.2.1.1). Catalysed by transketolase: FGM00_10795, FGM00_10800.
7) Sedoheptulose 7-phosphate + D-Glyceraldehyde 3-phosphate <=> D-Erythrose 4-phosphate + D-Fructose 6-phosphate (R08575, EC 2.2.1.2). Catalysed by transaldolase: fsa (FGM00_08890).
8) D-Erythrose 4-phosphate + D-Xylulose 5-phosphate <=> D-Fructose 6-phosphate + D-Glyceraldehyde 3-phosphate. D-Fructose 6-phosphate + D-Glyceraldehyde 3-phosphate <=> D-Erythrose 4-phosphate + D-Xylulose 5-phosphate (R01067, EC 2.2.1.1). Catalysed by transketolase: FGM00_10795, FGM00_10800.
9) D-Fructose 6-phosphate <=> alpha-D-Glucose 6-phosphate. alpha-D-Glucose 6-phosphate <=> D-Fructose 6-phosphate (R13199, EC 5.3.1.9). Catalysed by glucose-6-phosphate isomerase: FGM00_19150.
10) alpha-D-Glucose 6-phosphate <=> beta-D-Glucose 6-phosphate (R02739, EC 5.3.1.9). Catalysed by glucose-6-phosphate isomerase: FGM00_19150.

## Reaction sequence 2 (genes listed for only part of it)
1) D-Ribulose 5-phosphate + Formaldehyde <=> D-arabino-Hex-3-ulose 6-phosphate. Reaction R05338. No gene is listed for this step.
2) D-arabino-Hex-3-ulose 6-phosphate <=> D-Fructose 6-phosphate. Reaction R05339. No gene is listed for this step.
3) D-Fructose 6-phosphate => D-Fructose 1,6-bisphosphate. ATP + D-Fructose 6-phosphate <=> ADP + D-Fructose 1,6-bisphosphate (R00756, EC 2.7.1.11). Catalysed by 6-phosphofructokinase 1: pfkA (FGM00_05830).
4) D-Fructose 1,6-bisphosphate <=> D-Glyceraldehyde 3-phosphate. D-Fructose 1,6-bisphosphate <=> Glycerone phosphate + D-Glyceraldehyde 3-phosphate (R01068, EC 4.1.2.13). Catalysed by fructose-bisphosphate aldolase, class II: fbaA (FGM00_02740).

## Further reactions
* 2-Dehydro-3-deoxy-6-phospho-D-gluconate <=> D-Glyceraldehyde 3-phosphate + Pyruvate (R05605, EC 4.1.2.14). Catalysed by 2-dehydro-3-deoxyphosphogluconate aldolase / (4S)-4-hydroxy-2-oxoglutarate aldolase: FGM00_07335, FGM00_18150.
* D-Ribose 5-phosphate <=> 5-Phospho-alpha-D-ribose 1-diphosphate. ATP + D-Ribose 5-phosphate <=> AMP + 5-Phospho-alpha-D-ribose 1-diphosphate (R01049, EC 2.7.6.1). Catalysed by ribose-phosphate pyrophosphokinase: FGM00_15145.
* 2-Dehydro-3-deoxy-D-gluconate => 2-Dehydro-3-deoxy-6-phospho-D-gluconate. ATP + 2-Dehydro-3-deoxy-D-gluconate <=> ADP + 2-Dehydro-3-deoxy-6-phospho-D-gluconate (R01541, EC 2.7.1.45). Catalysed by 2-dehydro-3-deoxygluconokinase: FGM00_07260, FGM00_07330.
* D-Glyceraldehyde 3-phosphate => 3-Phospho-D-glycerate. D-Glyceraldehyde 3-phosphate + NADP+ + H2O <=> 3-Phospho-D-glycerate + NADPH + H+ (R01058, EC 1.2.1.9). Catalysed by glyceraldehyde-3-phosphate dehydrogenase (NADP+): FGM00_06960.
* D-Fructose 1,6-bisphosphate => D-Fructose 6-phosphate. D-Fructose 1,6-bisphosphate + H2O <=> D-Fructose 6-phosphate + Orthophosphate (R00762, EC 3.1.3.11). Catalysed by fructose-1,6-bisphosphatase I: FGM00_15290.
* alpha-D-Glucose 6-phosphate <=> beta-D-Fructose 6-phosphate (R02740, EC 5.3.1.9). Catalysed by glucose-6-phosphate isomerase: FGM00_19150.
* D-Gluconic acid => 6-Phospho-D-gluconate. ATP + D-Gluconic acid <=> ADP + 6-Phospho-D-gluconate (R01737, EC 2.7.1.12). Catalysed by gluconokinase: FGM00_07250, FGM00_09055.
* D-Glucono-1,5-lactone => D-Gluconic acid. D-Glucono-1,5-lactone + H2O <=> D-Gluconic acid (R01519, EC 3.1.1.17). Catalysed by gluconolactonase: FGM00_04275.
* alpha-D-Ribose 1-phosphate <=> D-Ribose 5-phosphate (R01057, EC 5.4.2.2). Catalysed by phosphoglucomutase: FGM00_09665.

Name of this pathway: Pentose phosphate pathway - Aggregatimonas sangjinii
KEGG pathway asag00030
Class: Metabolism > Carbohydrate metabolism

## Modules complete in this genome
* Pentose phosphate pathway (Pentose phosphate cycle) (M00004)
* PRPP biosynthesis, ribose-5P => PRPP (M00005)
* Pentose phosphate pathway, oxidative phase, glucose-6P => ribulose-5P (M00006)
* Pentose phosphate pathway, non-oxidative phase, fructose-6P => ribose-5P (M00007)
